Selenocysteinyl-tRNA(Sec) biosynthesis in Methylophaga lonarensis MPL

Class: Aminoacyl-tRNA biosynthesis. Proteins placed by automatic annotation (unreviewed entries).

Sub-pathway: L-seryl-tRNA(Sec) from L-serine and tRNA(Sec)
Step 1 of 1: serine--tRNA ligase (EC 6.1.1.11). Genes: serS (MPL1_10362, M7NYY1)
  tRNA(Sec) + L-serine + ATP = L-seryl-tRNA(Sec) + AMP + diphosphate + H(+) [RHEA:42580]
  tRNA(Ser) + L-serine + ATP = L-seryl-tRNA(Ser) + AMP + diphosphate + H(+) [RHEA:12292]
